One subsystem of EMBL GEMs Chlamydia suis, a genome-scale metabolic model of Chlamydia suis: 6 reactions and 1 gene.
The model file names no subsystems; reactions are grouped by the subsystem or pathway that their identifiers have in BiGG, VMH, KEGG or MetaCyc, so a group may be only a fragment of its pathway.

1. 4 hydroxyphenylacetate 3 monooxygenase FADH2, EC 1.14.14.9
   FADH2 + O2 + 4-Hydroxyphenylacetate => FAD + H2O + 3-4-Dihydroxyphenylacetate  (cytosol)

2. 3 4 dihydroxyphenylacetate 2 3 dioxygenase, EC 1.13.11.15
   O2 + 3-4-Dihydroxyphenylacetate => H+ + 2-Hydroxy-5-carboxymethylmuconate-Semialdehyde  (cytosol)
   Genes: WP_035405883.1

3. 4 carboxy 2 hydroxymuconate 6 semialdehyde dehydrogenase, EC 1.2.1.60
   H2O + NAD+ + 2-Hydroxy-5-carboxymethylmuconate-Semialdehyde => 2 H+ + NADH + 5-Carboxymethyl-2-hydroxymuconate  (cytosol)

4. 5 carboxy 2 oxohept 3 enedioate decarboxylation
   H+ + 5-Carboxy-2-oxohept-3-enedioate => CO2 + 2-Hydroxyhepta-2-4-dienedioate  (cytosol)

5. 2hh24dd hydratase
   H2O + 2-Hydroxyhepta-2-4-dienedioate => 4-Hydroxy-2-ketopimelate  (cytosol)

6. 4h2kpi Lyase, EC 4.1.2.52
   4-Hydroxy-2-ketopimelate => Pyruvate + Succinic semialdehyde  (cytosol)

Subsystem: 4 hydroxyphenylacetate catabolism